Organism: Neogale vison. Proteins placed by automatic annotation (unreviewed entries).

Sub-pathway: D-ribose 5-phosphate from beta-D-ribopyranose
Step 2 of 2: ribokinase (EC 2.7.1.15). Genes: RBKS (A0A8C7ESH9)
  D-ribose + ATP = D-ribose 5-phosphate + ADP + H(+) [RHEA:13697]

Pathway: D-ribose degradation (carbohydrate metabolism) in Neogale vison.
